Organism: Sorghum bicolor
Source: MapMan bin assignment (PLAZA 5.0)

Genes assigned to this bin (1):
- LOC8077510 (actin-related protein 2)

MapMan bin: Cytoskeleton organisation > microfilament network > actin polymerisation > Arp2/3 actin polymerization initiation complex > component Arp2
Identifier: 20.2.2.1.1
Parent bin: Cytoskeleton organisation > microfilament network > actin polymerisation > Arp2/3 actin polymerization initiation complex
